Organism: Mus musculus (translated from human by orthology)
Modification: cleavage

Substrates and sites (the sources may list a subunit or partner of the modifying enzyme):
1. Igfbp3: Arg160 [HPRD; PMID 7538844]
2. Serpina3m: Leu385 [HPRD; PMID 10209959]
3. Serpina5: Arg374 [HPRD; PMID 10209959]

Enzyme: Klk1b3
Protein name: Kallikrein 1-related peptidase b3